# DNA damage response > DNA damage sensing and signalling > DNA damage checkpoint activation > 9-1-1 complex recruiting factor (RAD17)

Organism: Setaria italica
Source: MapMan bin assignment (PLAZA 5.0)

Genes assigned to this bin (1):
- Seita.9G473000

Identifier: 14.1.3.3
Parent bin: DNA damage response > DNA damage sensing and signalling > DNA damage checkpoint activation
